Tetrahydrofolylpolyglutamate biosynthesis in Kluyveromyces lactis NRRL Y-1140

Class: Cofactor biosynthesis. Proteins placed by automatic annotation (unreviewed entries).

Member: tetrahydrofolate synthase (EC 6.3.2.17). Genes: KLLA0_F11297g (Q6CKE5)
  (6S)-5,6,7,8-tetrahydrofolyl-(gamma-L-Glu)(n) + L-glutamate + ATP = (6S)-5,6,7,8-tetrahydrofolyl-(gamma-L-Glu)(n+1) + ADP + phosphate + H(+) [RHEA:10580]
Member: dihydrofolate synthase (EC 6.3.2.12). Genes: KLLA0_B12463g (Q6CVF4)
  7,8-dihydropteroate + L-glutamate + ATP = 7,8-dihydrofolate + ADP + phosphate + H(+) [RHEA:23584]
